Propanoyl-CoA degradation in Leishmania mexicana MHOM/GT/2001/U1103

Class: Metabolic intermediate metabolism. Proteins placed by automatic annotation (unreviewed entries).

Sub-pathway: succinyl-CoA from propanoyl-CoA
Step 1 of 3: propionyl-CoA carboxylase (EC 6.4.1.3). Genes: LMXM_01_0050 (E9AJ91)
  propanoyl-CoA + hydrogencarbonate + ATP = (S)-methylmalonyl-CoA + ADP + phosphate + H(+) [RHEA:23720]
